# Jcr4S14409.20 targets

Organism: Jatropha curcas
Source: PlantRegMap
Method: promoter scan with the factor's binding motif, no further support

Genes with the motif in their promoter (1007):
Jcr4S00001.120 Jcr4S00002.250 Jcr4S00002.320 Jcr4S00002.40 Jcr4S00003.100 Jcr4S00003.110 Jcr4S00003.350 Jcr4S00004.10 Jcr4S00004.100 Jcr4S00004.20 Jcr4S00004.30 Jcr4S00005.110 Jcr4S00005.160 Jcr4S00007.360 Jcr4S00008.110 Jcr4S00009.170 Jcr4S00009.180 Jcr4S00009.70 Jcr4S00011.110 Jcr4S00011.80 Jcr4S00013.150 Jcr4S00013.180 Jcr4S00014.60 Jcr4S00021.130 Jcr4S00021.170
Jcr4S00021.240 Jcr4S00022.140 Jcr4S00022.160 Jcr4S00022.290 Jcr4S00025.140 Jcr4S00027.60 Jcr4S00028.30 Jcr4S00030.30 Jcr4S00033.130 Jcr4S00033.200 Jcr4S00033.210 Jcr4S00036.50 Jcr4S00037.250 Jcr4S00038.180 Jcr4S00038.80 Jcr4S00042.160 Jcr4S00044.40 Jcr4S00045.10 Jcr4S00047.140 Jcr4S00049.70 Jcr4S00049.80 Jcr4S00052.120 Jcr4S00053.270 Jcr4S00053.310 Jcr4S00056.110
Jcr4S00063.50 Jcr4S00063.60 Jcr4S00066.80 Jcr4S00067.120 Jcr4S00067.40 Jcr4S00067.50 Jcr4S00071.20 Jcr4S00073.100 Jcr4S00079.120 Jcr4S00080.40 Jcr4S00081.60 Jcr4S00082.30 Jcr4S00082.50 Jcr4S00084.100 Jcr4S00087.50 Jcr4S00089.70 Jcr4S00091.10 Jcr4S00092.170 Jcr4S00093.40 Jcr4S00094.180 Jcr4S00096.120 Jcr4S00098.180 Jcr4S00099.40 Jcr4S00100.140 Jcr4S00100.190
Jcr4S00103.140 Jcr4S00103.30 Jcr4S00105.160 Jcr4S00105.180 Jcr4S00106.60 Jcr4S00112.180 Jcr4S00112.200 Jcr4S00112.30 Jcr4S00112.40 Jcr4S00114.90 Jcr4S00115.160 Jcr4S00121.10 Jcr4S00121.50 Jcr4S00121.60 Jcr4S00123.10 Jcr4S00126.30 Jcr4S00129.70 Jcr4S00132.120 Jcr4S00132.210 Jcr4S00132.50 Jcr4S00138.70 Jcr4S00141.150 Jcr4S00141.170 Jcr4S00147.20 Jcr4S00150.210
Jcr4S00150.50 Jcr4S00155.100 Jcr4S00159.60 Jcr4S00166.110 Jcr4S00166.130 Jcr4S00166.60 Jcr4S00167.130 Jcr4S00168.180 Jcr4S00170.110 Jcr4S00170.130 Jcr4S00170.180 Jcr4S00170.80 Jcr4S00172.110 Jcr4S00172.160 Jcr4S00172.170 Jcr4S00173.30 Jcr4S00177.140 Jcr4S00178.20 Jcr4S00182.110 Jcr4S00184.160 Jcr4S00187.30 Jcr4S00190.60 Jcr4S00190.90 Jcr4S00192.60 Jcr4S00194.40
Jcr4S00197.150 Jcr4S00208.190 Jcr4S00208.250 Jcr4S00208.260 Jcr4S00208.30 Jcr4S00208.310 Jcr4S00209.30 Jcr4S00209.50 Jcr4S00210.70 Jcr4S00211.100 Jcr4S00213.40 Jcr4S00213.70 Jcr4S00215.120 Jcr4S00217.60 Jcr4S00218.40 Jcr4S00220.60 Jcr4S00227.10 Jcr4S00227.120 Jcr4S00232.80 Jcr4S00233.180 Jcr4S00238.110 Jcr4S00240.270 Jcr4S00241.130 Jcr4S00247.120 Jcr4S00259.100
Jcr4S00263.10 Jcr4S00266.100 Jcr4S00269.10 Jcr4S00269.120 Jcr4S00269.130 Jcr4S00269.180 Jcr4S00269.70 Jcr4S00271.30 Jcr4S00277.50 Jcr4S00277.80 Jcr4S00283.70 Jcr4S00296.90 Jcr4S00300.40 Jcr4S00304.40 Jcr4S00312.100 Jcr4S00312.140 Jcr4S00313.110 Jcr4S00313.50 Jcr4S00314.100 Jcr4S00318.80 Jcr4S00320.130 Jcr4S00320.60 Jcr4S00323.40 Jcr4S00326.60 Jcr4S00327.20
Jcr4S00329.60 Jcr4S00330.20 Jcr4S00332.60 Jcr4S00340.10 Jcr4S00340.130 Jcr4S00346.30 Jcr4S00349.10 Jcr4S00359.40 Jcr4S00359.90 Jcr4S00366.40 Jcr4S00367.110 Jcr4S00375.20 Jcr4S00375.80 Jcr4S00378.130 Jcr4S00379.120 Jcr4S00380.70 Jcr4S00385.140 Jcr4S00396.60 Jcr4S00398.110 Jcr4S00403.10 Jcr4S00408.100 Jcr4S00409.60 Jcr4S00412.30 Jcr4S00412.70 Jcr4S00412.80
Jcr4S00424.40 Jcr4S00435.60 Jcr4S00441.70 Jcr4S00446.40 Jcr4S00449.20 Jcr4S00455.60 Jcr4S00466.20 Jcr4S00466.60 Jcr4S00470.40 Jcr4S00472.140 Jcr4S00472.90 Jcr4S00481.30 Jcr4S00491.60 Jcr4S00491.70 Jcr4S00491.80 Jcr4S00501.60 Jcr4S00502.90 Jcr4S00520.130 Jcr4S00520.160 Jcr4S00522.10 Jcr4S00533.10 Jcr4S00534.50 Jcr4S00537.60 Jcr4S00538.30 Jcr4S00542.110
Jcr4S00545.10 Jcr4S00545.110 Jcr4S00547.10 Jcr4S00553.20 Jcr4S00555.40 Jcr4S00560.80 Jcr4S00563.60 Jcr4S00565.20 Jcr4S00566.20 Jcr4S00566.80 Jcr4S00566.90 Jcr4S00573.40 Jcr4S00576.10 Jcr4S00577.90 Jcr4S00580.30 Jcr4S00582.100 Jcr4S00584.110 Jcr4S00584.30 Jcr4S00585.50 Jcr4S00586.30 Jcr4S00600.100 Jcr4S00603.80 Jcr4S00614.20 Jcr4S00616.110 Jcr4S00617.130
Jcr4S00624.30 Jcr4S00629.110 Jcr4S00633.60 Jcr4S00637.10 Jcr4S00651.60 Jcr4S00655.90 Jcr4S00669.10 Jcr4S00670.40 Jcr4S00672.80 Jcr4S00675.20 Jcr4S00675.30 Jcr4S00677.50 Jcr4S00679.130 Jcr4S00680.100 Jcr4S00680.60 Jcr4S00686.120 Jcr4S00691.20 Jcr4S00700.70 Jcr4S00704.30 Jcr4S00717.10 Jcr4S00721.50 Jcr4S00724.50 Jcr4S00724.90 Jcr4S00737.40 Jcr4S00752.120
Jcr4S00752.20 Jcr4S00758.10 Jcr4S00770.100 Jcr4S00772.40 Jcr4S00782.30 Jcr4S00782.90 Jcr4S00791.30 Jcr4S00794.50 Jcr4S00794.60 Jcr4S00796.30 Jcr4S00799.30 Jcr4S00801.20 Jcr4S00805.80 Jcr4S00811.50 Jcr4S00811.70 Jcr4S00816.100 Jcr4S00820.50 Jcr4S00830.10 Jcr4S00850.30 Jcr4S00853.60 Jcr4S00855.110 Jcr4S00855.90 Jcr4S00858.80 Jcr4S00866.90 Jcr4S00867.110
Jcr4S00868.120 Jcr4S00871.20 Jcr4S00872.20 Jcr4S00874.50 Jcr4S00898.50 Jcr4S00898.60 Jcr4S00902.10 Jcr4S00903.20 Jcr4S00911.30 Jcr4S00913.50 Jcr4S00914.40 Jcr4S00916.30 Jcr4S00917.40 Jcr4S00918.30 Jcr4S00919.10 Jcr4S00922.30 Jcr4S00925.30 Jcr4S00934.30 Jcr4S00934.50 Jcr4S00938.50 Jcr4S00940.60 Jcr4S00948.50 Jcr4S00958.50 Jcr4S00964.90 Jcr4S00967.50
Jcr4S00978.70 Jcr4S00995.50 Jcr4S00996.20 Jcr4S01001.30 Jcr4S01014.80 Jcr4S01038.90 Jcr4S01045.10 Jcr4S01045.120 Jcr4S01048.30 Jcr4S01049.10 Jcr4S01062.70 Jcr4S01071.60 Jcr4S01100.40 Jcr4S01102.20 Jcr4S01106.10 Jcr4S01121.70 Jcr4S01130.10 Jcr4S01137.40 Jcr4S01138.30 Jcr4S01157.10 Jcr4S01161.50 Jcr4S01174.60 Jcr4S01176.20 Jcr4S01176.60 Jcr4S01180.60
Jcr4S01181.30 Jcr4S01195.60 Jcr4S01196.10 Jcr4S01198.30 Jcr4S01203.20 Jcr4S01214.20 Jcr4S01214.30 Jcr4S01214.40 Jcr4S01214.50 Jcr4S01214.60 Jcr4S01217.30 Jcr4S01217.40 Jcr4S01220.70 Jcr4S01225.50 Jcr4S01242.20 Jcr4S01251.10 Jcr4S01251.20 Jcr4S01251.30 Jcr4S01269.70 Jcr4S01274.90 Jcr4S01276.150 Jcr4S01276.40 Jcr4S01278.10 Jcr4S01301.30 Jcr4S01304.40
Jcr4S01306.50 Jcr4S01331.50 Jcr4S01341.50 Jcr4S01352.90 Jcr4S01358.10 Jcr4S01359.20 Jcr4S01403.30 Jcr4S01407.20 Jcr4S01415.10 Jcr4S01416.40 Jcr4S01420.80 Jcr4S01424.10 Jcr4S01443.10 Jcr4S01470.70 Jcr4S01474.130 Jcr4S01474.40 Jcr4S01478.80 Jcr4S01494.10 Jcr4S01509.10 Jcr4S01518.40 Jcr4S01529.100 Jcr4S01530.10 Jcr4S01531.20 Jcr4S01534.10 Jcr4S01534.20
Jcr4S01542.100 Jcr4S01543.10 Jcr4S01597.40 Jcr4S01614.70 Jcr4S01616.50 Jcr4S01621.40 Jcr4S01621.70 Jcr4S01622.30 Jcr4S01653.30 Jcr4S01654.10 Jcr4S01681.10 Jcr4S01684.70 Jcr4S01692.20 Jcr4S01697.90 Jcr4S01709.30 Jcr4S01724.50 Jcr4S01748.70 Jcr4S01752.60 Jcr4S01752.70 Jcr4S01755.20 Jcr4S01756.10 Jcr4S01760.10 Jcr4S01763.50 Jcr4S01764.30 Jcr4S01766.50
Jcr4S01769.30 Jcr4S01772.100 Jcr4S01778.40 Jcr4S01780.40 Jcr4S01782.60 Jcr4S01782.70 Jcr4S01788.20 Jcr4S01799.20 Jcr4S01816.40 Jcr4S01818.10 Jcr4S01846.50 Jcr4S01876.10 Jcr4S01879.50 Jcr4S01885.10 Jcr4S01905.80 Jcr4S01906.50 Jcr4S01934.20 Jcr4S01936.80 Jcr4S01941.50 Jcr4S01943.10 Jcr4S01955.30 Jcr4S01955.40 Jcr4S01962.10 Jcr4S01962.90 Jcr4S01963.30
Jcr4S01974.100 Jcr4S01974.60 Jcr4S01984.20 Jcr4S01985.60 Jcr4S01990.20 Jcr4S01997.40 Jcr4S02013.40 Jcr4S02030.20 Jcr4S02068.30 Jcr4S02068.40 Jcr4S02069.20 Jcr4S02081.40 Jcr4S02110.20 Jcr4S02112.40 Jcr4S02112.50 Jcr4S02124.50 Jcr4S02140.80 Jcr4S02147.30 Jcr4S02166.50 Jcr4S02206.50 Jcr4S02230.40 Jcr4S02243.40 Jcr4S02245.30 Jcr4S02266.20 Jcr4S02280.10
Jcr4S02285.20 Jcr4S02292.30 Jcr4S02313.30 Jcr4S02314.40 Jcr4S02329.60 Jcr4S02330.10 Jcr4S02332.40 Jcr4S02344.60 Jcr4S02361.20 Jcr4S02370.100 Jcr4S02370.90 Jcr4S02388.30 Jcr4S02405.30 Jcr4S02405.50 Jcr4S02411.20 Jcr4S02432.10 Jcr4S02433.60 Jcr4S02437.40 Jcr4S02438.10 Jcr4S02448.30 Jcr4S02476.10 Jcr4S02495.10 Jcr4S02504.20 Jcr4S02520.10 Jcr4S02521.40
Jcr4S02525.30 Jcr4S02534.10 Jcr4S02538.40 Jcr4S02541.70 Jcr4S02545.10 Jcr4S02548.50 Jcr4S02550.10 Jcr4S02558.40 Jcr4S02587.30 Jcr4S02588.30 Jcr4S02603.10 Jcr4S02643.30 Jcr4S02652.100 Jcr4S02714.30 Jcr4S02719.40 Jcr4S02750.30 Jcr4S02761.20 Jcr4S02786.50 Jcr4S02789.10 Jcr4S02794.60 Jcr4S02800.20 Jcr4S02801.20 Jcr4S02802.30 Jcr4S02803.20 Jcr4S02818.30
Jcr4S02829.60 Jcr4S02836.20 Jcr4S02845.10 Jcr4S02851.30 Jcr4S02854.10 Jcr4S02864.50 Jcr4S02867.50 Jcr4S02872.20 Jcr4S02872.80 Jcr4S02880.50 Jcr4S02881.30 Jcr4S02902.50 Jcr4S02906.10 Jcr4S02910.60 Jcr4S02912.30 Jcr4S02962.20 Jcr4S02965.20 Jcr4S02976.40 Jcr4S02977.20 Jcr4S02986.60 Jcr4S02999.50 Jcr4S02999.60 Jcr4S03000.60 Jcr4S03017.20 Jcr4S03081.30
Jcr4S03081.40 Jcr4S03148.20 Jcr4S03148.30 Jcr4S03149.70 Jcr4S03171.50 Jcr4S03186.40 Jcr4S03200.10 Jcr4S03224.50 Jcr4S03231.60 Jcr4S03252.20 Jcr4S03259.10 Jcr4S03294.40 Jcr4S03306.40 Jcr4S03332.10 Jcr4S03333.20 Jcr4S03344.10 Jcr4S03352.30 Jcr4S03361.20 Jcr4S03363.30 Jcr4S03380.40 Jcr4S03404.10 Jcr4S03411.50 Jcr4S03448.40 Jcr4S03467.20 Jcr4S03470.60
Jcr4S03475.10 Jcr4S03535.20 Jcr4S03546.20 Jcr4S03563.20 Jcr4S03569.40 Jcr4S03581.10 Jcr4S03596.10 Jcr4S03605.100 Jcr4S03605.110 Jcr4S03605.30 Jcr4S03624.30 Jcr4S03635.30 Jcr4S03640.10 Jcr4S03655.20 Jcr4S03659.70 Jcr4S03698.40 Jcr4S03707.10 Jcr4S03708.40 Jcr4S03723.20 Jcr4S03760.10 Jcr4S03790.10 Jcr4S03790.20 Jcr4S03823.10 Jcr4S03890.30 Jcr4S03926.20
Jcr4S03929.10 Jcr4S03933.10 Jcr4S03938.20 Jcr4S03944.30 Jcr4S03945.40 Jcr4S03980.30 Jcr4S04039.10 Jcr4S04104.10 Jcr4S04112.10 Jcr4S04178.30 Jcr4S04181.30 Jcr4S04186.20 Jcr4S04246.20 Jcr4S04248.60 Jcr4S04275.10 Jcr4S04340.20 Jcr4S04355.50 Jcr4S04375.40 Jcr4S04485.30 Jcr4S04503.30 Jcr4S04506.10 Jcr4S04530.30 Jcr4S04549.30 Jcr4S04557.20 Jcr4S04620.30
Jcr4S04631.10 Jcr4S04638.10 Jcr4S04670.20 Jcr4S04672.10 Jcr4S04674.20 Jcr4S04705.50 Jcr4S04717.30 Jcr4S04746.10 Jcr4S04878.50 Jcr4S04880.10 Jcr4S04894.20 Jcr4S04938.20 Jcr4S05003.20 Jcr4S05003.50 Jcr4S05012.30 Jcr4S05023.10 Jcr4S05028.20 Jcr4S05036.10 Jcr4S05036.30 Jcr4S05085.40 Jcr4S05085.50 Jcr4S05094.20 Jcr4S05116.20 Jcr4S05125.10 Jcr4S05134.30
Jcr4S05144.10 Jcr4S05169.10 Jcr4S05180.10 Jcr4S05188.50 Jcr4S05195.10 Jcr4S05199.30 Jcr4S05221.30 Jcr4S05282.20 Jcr4S05301.30 Jcr4S05310.40 Jcr4S05335.10 Jcr4S05382.20 Jcr4S05426.40 Jcr4S05496.10 Jcr4S05593.40 Jcr4S05595.10 Jcr4S05605.30 Jcr4S05620.10 Jcr4S05631.20 Jcr4S05658.10 Jcr4S05660.30 Jcr4S05672.10 Jcr4S05691.30 Jcr4S05762.30 Jcr4S05795.10
Jcr4S05877.20 Jcr4S05922.30 Jcr4S06045.20 Jcr4S06045.40 Jcr4S06047.30 Jcr4S06069.30 Jcr4S06081.20 Jcr4S06116.30 Jcr4S06149.20 Jcr4S06151.10 Jcr4S06252.20 Jcr4S06278.20 Jcr4S06300.20 Jcr4S06334.30 Jcr4S06366.30 Jcr4S06393.20 Jcr4S06413.20 Jcr4S06459.10 Jcr4S06545.10 Jcr4S06545.20 Jcr4S06589.20 Jcr4S06599.20 Jcr4S06628.30 Jcr4S06655.30 Jcr4S06658.30
Jcr4S06685.10 Jcr4S06692.30 Jcr4S06695.50 Jcr4S06706.10 Jcr4S06784.10 Jcr4S06801.10 Jcr4S06898.80 Jcr4S06913.30 Jcr4S06927.10 Jcr4S06944.10 Jcr4S07015.40 Jcr4S07070.30 Jcr4S07097.10 Jcr4S07108.10 Jcr4S07109.20 Jcr4S07158.20 Jcr4S07274.20 Jcr4S07297.50 Jcr4S07307.30 Jcr4S07344.20 Jcr4S07404.20 Jcr4S07442.20 Jcr4S07453.10 Jcr4S07483.20 Jcr4S07493.20
Jcr4S07494.70 Jcr4S07539.40 Jcr4S07797.10 Jcr4S07807.20 Jcr4S07837.10 Jcr4S07887.60 Jcr4S07908.10 Jcr4S07922.30 Jcr4S08028.20 Jcr4S08055.20 Jcr4S08055.30 Jcr4S08101.30 Jcr4S08133.30 Jcr4S08148.40 Jcr4S08184.10 Jcr4S08284.40 Jcr4S08311.10 Jcr4S08335.20 Jcr4S08404.10 Jcr4S08409.10 Jcr4S08430.10 Jcr4S08430.20 Jcr4S08433.20 Jcr4S08467.20 Jcr4S08472.20
Jcr4S08518.20 Jcr4S08554.20 Jcr4S08574.30 Jcr4S08604.10 Jcr4S08628.10 Jcr4S08644.10 Jcr4S08683.20 Jcr4S08772.30 Jcr4S08774.10 Jcr4S08849.20 Jcr4S08971.30 Jcr4S08999.10 Jcr4S09112.10 Jcr4S09122.20 Jcr4S09122.50 Jcr4S09123.20 Jcr4S09154.20 Jcr4S09198.20 Jcr4S09221.20 Jcr4S09228.20 Jcr4S09247.30 Jcr4S09320.10 Jcr4S09330.10 Jcr4S09350.30 Jcr4S09358.20
Jcr4S09389.20 Jcr4S09411.10 Jcr4S09637.20 Jcr4S09697.10 Jcr4S09733.10 Jcr4S09760.20 Jcr4S09766.10 Jcr4S09831.40 Jcr4S09831.50 Jcr4S09857.50 Jcr4S09962.20 Jcr4S10051.20 Jcr4S10152.30 Jcr4S10251.20 Jcr4S10281.20 Jcr4S10441.10 Jcr4S10445.10 Jcr4S10456.10 Jcr4S10576.10 Jcr4S10678.10 Jcr4S10708.10 Jcr4S10732.10 Jcr4S10829.20 Jcr4S10861.10 Jcr4S10901.10
Jcr4S10926.10 Jcr4S10927.30 Jcr4S10932.30 Jcr4S10994.10 Jcr4S11070.50 Jcr4S11093.30 Jcr4S11095.10 Jcr4S11113.10 Jcr4S11123.10 Jcr4S11127.10 Jcr4S11127.20 Jcr4S11167.20 Jcr4S11182.20 Jcr4S11184.20 Jcr4S11246.10 Jcr4S11308.10 Jcr4S11416.10 Jcr4S11432.10 Jcr4S11435.10 Jcr4S11435.20 Jcr4S11533.40 Jcr4S11637.10 Jcr4S11648.20 Jcr4S11659.20 Jcr4S11661.10
Jcr4S11739.10 Jcr4S11801.30 Jcr4S11809.10 Jcr4S11931.10 Jcr4S11953.10 Jcr4S11964.10 Jcr4S11968.10 Jcr4S12032.10 Jcr4S12196.10 Jcr4S12201.10 Jcr4S12250.10 Jcr4S12275.30 Jcr4S12284.10 Jcr4S12296.20 Jcr4S12533.20 Jcr4S12780.10 Jcr4S12871.20 Jcr4S12876.10 Jcr4S12978.10 Jcr4S12982.20 Jcr4S12984.30 Jcr4S13013.30 Jcr4S13128.20 Jcr4S13202.50 Jcr4S13209.20
Jcr4S13256.10 Jcr4S13297.20 Jcr4S13326.10 Jcr4S13372.10 Jcr4S13426.20 Jcr4S13553.10 Jcr4S13578.40 Jcr4S13632.40 Jcr4S13642.30 Jcr4S13808.10 Jcr4S13976.10 Jcr4S14051.10 Jcr4S14093.10 Jcr4S14196.10 Jcr4S14239.30 Jcr4S14741.10 Jcr4S14961.10 Jcr4S15265.10 Jcr4S15311.10 Jcr4S15370.20 Jcr4S15381.30 Jcr4S15565.20 Jcr4S15568.20 Jcr4S15586.10 Jcr4S15587.10
Jcr4S15668.40 Jcr4S15692.10 Jcr4S15735.10 Jcr4S15886.10 Jcr4S15981.20 Jcr4S16034.10 Jcr4S16152.20 Jcr4S16190.10 Jcr4S16190.20 Jcr4S16241.20 Jcr4S16319.30 Jcr4S16369.10 Jcr4S16567.10 Jcr4S16675.20 Jcr4S16729.10 Jcr4S16850.20 Jcr4S16882.20 Jcr4S16924.20 Jcr4S16950.20 Jcr4S16987.30 Jcr4S17057.20 Jcr4S17182.20 Jcr4S17222.20 Jcr4S17233.20 Jcr4S17639.20
Jcr4S17744.20 Jcr4S18277.10 Jcr4S18727.10 Jcr4S18848.10 Jcr4S18921.10 Jcr4S18989.10 Jcr4S18993.10 Jcr4S18999.10 Jcr4S19279.10 Jcr4S19511.10 Jcr4S19713.30 Jcr4S19775.20 Jcr4S19776.10 Jcr4S19794.20 Jcr4S19794.30 Jcr4S19818.10 Jcr4S20075.10 Jcr4S20135.30 Jcr4S20217.20 Jcr4S20369.20 Jcr4S20415.10 Jcr4S20415.20 Jcr4S20632.10 Jcr4S21135.10 Jcr4S21237.10
Jcr4S22169.20 Jcr4S22320.20 Jcr4S22362.20 Jcr4S22412.10 Jcr4S22903.10 Jcr4S23085.10 Jcr4S23109.10 Jcr4S23161.10 Jcr4S23525.10 Jcr4S23836.10 Jcr4S24165.10 Jcr4S24285.10 Jcr4S24883.10 Jcr4S25527.10 Jcr4S25759.40 Jcr4S25913.10 Jcr4S25928.10 Jcr4S26217.20 Jcr4S26809.30 Jcr4S26812.30 Jcr4S26949.10 Jcr4S27009.10 Jcr4S27135.10 Jcr4S27345.10 Jcr4S27470.10
Jcr4S27548.10 Jcr4S28027.20 Jcr4S28232.20 Jcr4S28276.10 Jcr4S28462.10 Jcr4S28476.10 Jcr4S28528.20 Jcr4U29048.10 Jcr4U29104.20 Jcr4U29193.10 Jcr4U29216.10 Jcr4U29387.10 Jcr4U29414.20 Jcr4U29681.10 Jcr4U29739.10 Jcr4U29852.10 Jcr4U29852.20 Jcr4U29905.10 Jcr4U29908.10 Jcr4U29916.20 Jcr4U29927.10 Jcr4U29935.20 Jcr4U30046.10 Jcr4U30333.10 Jcr4U30442.10
Jcr4U30630.10 Jcr4U30753.10 Jcr4U30943.10 Jcr4U30949.10 Jcr4U31013.10 Jcr4U31229.20 Jcr4U31240.20 Jcr4U31267.20 Jcr4U31299.20 Jcr4U31363.10 Jcr4U31394.20 Jcr4U31633.10 Jcr4U31750.10 Jcr4U31752.10 Jcr4U31847.10 Jcr4U31974.10 Jcr4U32159.10 Jcr4U32910.10 Jcr4U33228.10 Jcr4U33257.20 Jcr4U33401.10 Jcr4U33919.10 Jcr4U34309.10 Jcr4U34631.10 Jcr4U34732.10
Jcr4U34860.10 Jcr4U35339.10 Jcr4U35577.10 Jcr4U35599.10 Jcr4U36492.10 Jcr4U37925.10 Jcr4U38951.10
